# Pentose phosphate pathway - Bactrocera oleae (olive fruit fly)
KEGG pathway bod00030
Organism: Bactrocera oleae (olive fruit fly) (Eukaryotes > Animals > Insects > Diptera)
The steps and any description are KEGG's general ones. This genome's genes are matched to them by orthology.
Class: Metabolism > Carbohydrate metabolism

Pentose phosphate pathway (Pentose phosphate cycle) (module M00004, complete in this genome):
Step 1: beta-D-Glucose 6-phosphate => D-Glucono-1,5-lactone 6-phosphate. beta-D-Glucose 6-phosphate + NADP+ <=> D-Glucono-1,5-lactone 6-phosphate + NADPH + H+ (R02736, EC 1.1.1.363, 1.1.1.49). Catalysed by glucose-6-phosphate 1-dehydrogenase: Zw (106618867). Alternatively: beta-D-Glucose 6-phosphate + NAD+ <=> D-Glucono-1,5-lactone 6-phosphate + NADH + H+ (R10907, EC 1.1.1.363). Catalysed by glucose-6-phosphate 1-dehydrogenase: Zw.
Step 2: D-Glucono-1,5-lactone 6-phosphate => 6-Phospho-D-gluconate. D-Glucono-1,5-lactone 6-phosphate + H2O <=> 6-Phospho-D-gluconate (R02035, EC 3.1.1.31). Catalysed by 6-phosphogluconolactonase: Pgls (106619386).
Step 3: 6-Phospho-D-gluconate => D-Ribulose 5-phosphate. 6-Phospho-D-gluconate + NADP+ <=> D-Ribulose 5-phosphate + CO2 + NADPH + H+ (R01528, EC 1.1.1.44). Catalysed by 6-phosphogluconate dehydrogenase: Pgd (106626188). Alternatively: 6-Phospho-D-gluconate + NAD+ <=> D-Ribulose 5-phosphate + CO2 + NADH + H+ (R10221, EC 1.1.1.343). Catalysed by 6-phosphogluconate dehydrogenase: Pgd.
Step 4: D-Ribulose 5-phosphate <=> D-Xylulose 5-phosphate (R01529, EC 5.1.3.1). Catalysed by ribulose-phosphate 3-epimerase: Rpe (106619016).
Step 5: From the product of step 3: D-Ribulose 5-phosphate <=> D-Ribose 5-phosphate. D-Ribose 5-phosphate <=> D-Ribulose 5-phosphate (R01056, EC 5.3.1.6). Catalysed by ribose 5-phosphate isomerase A: Rpi (106625077).
Step 6: D-Ribose 5-phosphate + D-Xylulose 5-phosphate <=> Sedoheptulose 7-phosphate + D-Glyceraldehyde 3-phosphate. Sedoheptulose 7-phosphate + D-Glyceraldehyde 3-phosphate <=> D-Ribose 5-phosphate + D-Xylulose 5-phosphate (R01641, EC 2.2.1.1). Catalysed by transketolase: 106617446, 106624639.
Step 7: Sedoheptulose 7-phosphate + D-Glyceraldehyde 3-phosphate <=> D-Erythrose 4-phosphate + D-Fructose 6-phosphate (R08575, EC 2.2.1.2). Catalysed by transaldolase: Taldo (106617555).
Step 8: D-Erythrose 4-phosphate + D-Xylulose 5-phosphate <=> D-Fructose 6-phosphate + D-Glyceraldehyde 3-phosphate. D-Fructose 6-phosphate + D-Glyceraldehyde 3-phosphate <=> D-Erythrose 4-phosphate + D-Xylulose 5-phosphate (R01067, EC 2.2.1.1). Catalysed by transketolase: 106617446, 106624639.
Step 9: D-Fructose 6-phosphate <=> alpha-D-Glucose 6-phosphate. alpha-D-Glucose 6-phosphate <=> D-Fructose 6-phosphate (R13199, EC 5.3.1.9). Catalysed by glucose-6-phosphate isomerase: Pgi (106618641).
Step 10: alpha-D-Glucose 6-phosphate <=> beta-D-Glucose 6-phosphate (R02739, EC 5.3.1.9). Catalysed by glucose-6-phosphate isomerase: Pgi.

Further reactions:
  D-Fructose 6-phosphate => D-Fructose 1,6-bisphosphate. ATP + D-Fructose 6-phosphate <=> ADP + D-Fructose 1,6-bisphosphate (R00756, EC 2.7.1.11). Catalysed by 6-phosphofructokinase 1: 106616195, Pfk (106623065).
  D-Fructose 1,6-bisphosphate <=> D-Glyceraldehyde 3-phosphate. D-Fructose 1,6-bisphosphate <=> Glycerone phosphate + D-Glyceraldehyde 3-phosphate (R01068, EC 4.1.2.13). Catalysed by fructose-bisphosphate aldolase, class I: Ald1 (106614371), 106616200, 106625110.
  D-Ribose 5-phosphate <=> 5-Phospho-alpha-D-ribose 1-diphosphate. ATP + D-Ribose 5-phosphate <=> AMP + 5-Phospho-alpha-D-ribose 1-diphosphate (R01049, EC 2.7.6.1). Catalysed by ribose-phosphate pyrophosphokinase: Prps (106621682).
  D-Fructose 1,6-bisphosphate => D-Fructose 6-phosphate. D-Fructose 1,6-bisphosphate + H2O <=> D-Fructose 6-phosphate + Orthophosphate (R00762, EC 3.1.3.11). Catalysed by fructose-1,6-bisphosphatase I: fbp (106617923).
  alpha-D-Glucose 6-phosphate <=> beta-D-Fructose 6-phosphate (R02740, EC 5.3.1.9). Catalysed by glucose-6-phosphate isomerase: Pgi.
  D-Glycerate => 2-Phospho-D-glycerate. D-Glycerate + ATP <=> 2-Phospho-D-glycerate + ADP (R08572, EC 2.7.1.165). Catalysed by glycerate 2-kinase: 106619393.
  D-Glucose => D-Glucono-1,5-lactone. D-Glucose + Quinone <=> D-Glucono-1,5-lactone + Hydroquinone (R00305, EC 1.1.5.9). Catalysed by glucose 1-dehydrogenase (FAD, quinone): Gld (106622824).
  D-Ribose <=> D-Ribose 5-phosphate. ATP + D-Ribose <=> ADP + D-Ribose 5-phosphate (R01051, EC 2.7.1.15). Catalysed by ribokinase: 106619278.
  alpha-D-Ribose 1-phosphate <=> D-Ribose 5-phosphate (R01057, EC 5.4.2.2). Catalysed by phosphoglucomutase: Pgm1 (106623680), 106624066, 106624285.
  2-Deoxy-D-ribose 5-phosphate <=> D-Glyceraldehyde 3-phosphate. 2-Deoxy-D-ribose 5-phosphate <=> D-Glyceraldehyde 3-phosphate + Acetaldehyde (R01066, EC 4.1.2.4). Catalysed by deoxyribose-phosphate aldolase: Dera (106624097).
  Deoxyribose <=> 2-Deoxy-D-ribose 5-phosphate. 2-Deoxy-D-ribose 5-phosphate + ADP <=> Deoxyribose + ATP (R02750, EC 2.7.1.15). Catalysed by ribokinase: 106619278.

Modules complete in this genome:
  Pentose phosphate pathway (Pentose phosphate cycle) (M00004)
  PRPP biosynthesis, ribose-5P => PRPP (M00005)
  Pentose phosphate pathway, oxidative phase, glucose-6P => ribulose-5P (M00006)
  Pentose phosphate pathway, non-oxidative phase, fructose-6P => ribose-5P (M00007)
